Organism: Saccharomyces cerevisiae

Inferred computationally, by protein orthology, from the curated human pathway; names of forms and residue numbers follow that pathway's proteins.

Steps, following the curated links (steps without a link are placed after those that make their inputs):

Reaction 1: LC3 is cleaved by ATG4
Equation: ATG8(1-121) -> ATG8(1-120)
Takes place in: cytosol
Catalyst: ATG4, cysteine-type endopeptidase activity (EC 3.4.22.-)
PMID: 15187094, 21177865, 15169837, 11038174
Followed by: step 2

Reaction 2: LC3 binds ATG7 dimer
Equation: ATG7 dimer + ATG8(1-120) -> CysO572-ATG7-LC3:ATG7
Takes place in: cytosol
Where:
  ATG7 dimer = complex of 2 ATG7
  CysO572-ATG7-LC3:ATG7 = complex of CysO572-ATG7-MAP1LC3A, ATG7
  CysO572-ATG7-MAP1LC3A: with S-(glycyl)-L-cysteine (Cys-Gly) at 572
PMID: 11096062, 22170151, 11100732
Followed by: step 3

Reaction 3: LC3:ATG7 dimer binds ATG3
Equation: CysO572-ATG7-LC3:ATG7 + ATG3 -> CysO572-ATG7-LC3:ATG7:ATG3
Takes place in: cytosol
Where:
  CysO572-ATG7-LC3:ATG7:ATG3 = complex of CysO572-ATG7-MAP1LC3A, ATG7, ATG3
PMID: 22170151, 11100732, 24699082
Followed by: step 4

Reaction 4: ATG3 transfers LC3 from ATG7 to ATG3
Equation: CysO572-ATG7-LC3:ATG7:ATG3 -> CysO264-ATG3-LC3:ATG7 dimer
Takes place in: cytosol
Catalyst: CysO572-ATG7-LC3:ATG7:ATG3, Atg8-family ligase activity
Where:
  CysO264-ATG3-LC3:ATG7 dimer = complex of ATG7 dimer, CysO264-ATG3-LC3
  CysO264-ATG3-LC3 = any of CysO264-ATG3-MAP1LC3A, CysO264-ATG3-MAP1LC3B, CysO264-ATG3-MAP1LC3C, CysO264-ATG3-GABARAP, CysO264-ATG3-GABARAPL1, CysO264-ATG3-GABARAPL2, CysO264-ATG3-GABARAPL3
  CysO264-ATG3-MAP1LC3A: with S-(glycyl)-L-cysteine (Cys-Gly) at 264
  CysO264-ATG3-MAP1LC3B: with S-(glycyl)-L-cysteine (Cys-Gly) at 264
  CysO264-ATG3-MAP1LC3C: with S-(glycyl)-L-cysteine (Cys-Gly) at 264
  CysO264-ATG3-GABARAP: with S-(glycyl)-L-cysteine (Cys-Gly) at 264
  CysO264-ATG3-GABARAPL1: with S-(glycyl)-L-cysteine (Cys-Gly) at 264
  CysO264-ATG3-GABARAPL2: with S-(glycyl)-L-cysteine (Cys-Gly) at 264
  CysO264-ATG3-GABARAPL3: with S-(glycyl)-L-cysteine (Cys-Gly) at 264
PMID: 22170151, 11100732, 11825910, 24747438, 24699082
Followed by: step 5

Reaction 5: ATG7:ATG3:LC3 dissociates
Equation: CysO264-ATG3-LC3:ATG7 dimer -> ATG7 dimer + CysO264-ATG3-LC3
Takes place in: cytosol
PMID: 22170151, 11825910, 24747438, 24699082
Followed by: step 8, step 2, step 6

Reaction 6: ATG16L1 complex transfers LC3 from ATG3 to PE
Equation: PE [phagophore assembly site membrane] + CysO264-ATG3-LC3 [cytosol] -> LC3:PE [phagophore assembly site membrane] + ATG3 [cytosol]
Catalyst: ATG16L1 complex:WIPI2:PI(3,5)P2 [phagophore assembly site membrane], ubiquitin-like protein transferase activity
Where:
  PE = phosphatidylethanolamine zwitterion
  LC3:PE = complex of PE, ATG8(1-120)
  ATG16L1 complex:WIPI2:PI(3,5)P2 = complex of WIPI2:PI(3,5)P2, ATG16L1 complex
  WIPI2:PI(3,5)P2 = complex of ATG18(1-454), PI(3,5)P2
  PI(3,5)P2 = 1-phosphatidyl-1D-myo-inositol 3,5-bisphosphate(5-)
  ATG16L1 complex = complex of 4 Ghost homologue of ATG16L1, 4 GlyK130-ATG5:ATG12
  GlyK130-ATG5:ATG12 = complex of GlyK130-ATG5, ATG12
  GlyK130-ATG5: with N6-glycyl-L-lysine at 130
PMID: 24070471, 24345374, 18704115, 23503366, 11100732, 21497758, 18321988, 17986448, 24747438, 20418806, 21801009, 25568151, 15615779, 11825910, 24201109
Followed by: step 7, step 10, step 3

Reaction 7: LC3 de-lipidation by ATG4
Equation: LC3:PE [phagophore assembly site membrane] -> PE [phagophore assembly site membrane] + ATG8(1-120) [cytosol]
Catalyst: ATG4 [cytosol], cysteine-type endopeptidase activity (EC 3.4.22.-)
PMID: 17347651, 16325851, 15169837, 19322194, 11038174
Followed by: step 2

Reaction 8: ATG12 binds ATG7 dimer
Equation: ATG7 dimer + ATG12 -> ATG12:ATG7 dimer
Takes place in: cytosol
Where:
  ATG12:ATG7 dimer = complex of ATG7 dimer, ATG12
PMID: 11096062, 10233150, 11139573
Followed by: step 9

Reaction 9: ATG12 forms a thioester bond with ATG7 dimer
Equation: ATG12:ATG7 dimer -> ATG12:ATG7:CysO572-ATG7
Takes place in: cytosol
Where:
  ATG12:ATG7:CysO572-ATG7 = complex of CysO572-ATG7:ATG7, ATG12
  CysO572-ATG7:ATG7 = complex of CysO572-ATG7, ATG7
  CysO572-ATG7: with S-(glycyl)-L-cysteine (Cys-Gly) at 572
PMID: 11096062, 10233150, 11139573

Reaction 10: Autophagosome maturation
Equation: LC3:PE [phagophore assembly site membrane] -> LC3:PE [autophagosome membrane]
Activators (+): UVRAG complex [cytosol] | ESCRT-III [cytosol]
Where:
  UVRAG complex = complex of PIK3R4 (VPS15), VPS38, VPS34, VPS30
  ESCRT-III = complex of SNF7(1-453), VPS24, VPS20, DID4, SNF7(1-222)
PMID: 17984323, 18552835, 25568151, 22193162, 17683935, 20588296, 16420522, 17935992, 18388399, 20059746
Follows, from another pathway: LC3 binds the autophagosome membrane Atg5-Atg12 complex

Reaction 11: ULK1 is dephosphorylated
Equation: p-S758-ULK1:ATG13:RB1CC1:ATG101 -> ULK1:ATG13:RB1CC1:ATG101 + Pi
Takes place in: cytosol
Where:
  p-S758-ULK1:ATG13:RB1CC1:ATG101 = complex of p-S758-ULK1 (ATG1), Ghost homologue of ATG101, ATG13, ATG11
  p-S758-ULK1 (ATG1): with O-phospho-L-serine at 758
  ULK1:ATG13:RB1CC1:ATG101 = complex of ULK1 (ATG1), Ghost homologue of ATG101, ATG13, ATG11
PMID: 21460621, 21383122, 23295650
Followed by: step 12

Reaction 12: p-AMPK:AMP binds the ULK complex
Equation: p-AMPK heterotrimer:AMP + ULK1:ATG13:RB1CC1:ATG101 -> p-AMPK heterotrimer:AMP:ULK1:ATG13:RB1CC1:ATG101
Takes place in: cytosol
Where:
  p-AMPK heterotrimer:AMP = complex of p-AMPK heterotrimer, AMP
  p-AMPK heterotrimer = complex of p-AMPK alpha, AMPK beta, AMPK gamma
  p-AMPK alpha = any of p-T172-PRKAA2 (SNF1), Homologues of p-T183-PRKAA1
  p-T172-PRKAA2 (SNF1): with O-phospho-L-threonine at 172
  Homologues of p-T183-PRKAA1 = any of p-T183-PRKAA1 (SNF1), p-T183-PRKAA1 (KIN1), p-T183-PRKAA1 (KIN2), p-T183-PRKAA1 (YPL150W)
  p-T183-PRKAA1 (SNF1): with O-phospho-L-threonine at 183
  p-T183-PRKAA1 (KIN1): with O-phospho-L-threonine at 183
  p-T183-PRKAA1 (KIN2): with O-phospho-L-threonine at 183
  p-T183-PRKAA1 (YPL150W): with O-phospho-L-threonine at 183
  AMPK beta = any of GAL83(2-270), Homologues of PRKAB2
  Homologues of PRKAB2 = any of SIP1, SIP2, CRP1, MDG1, GAL83(1-272)
  AMPK gamma = any of PRKAG1 (SNF4), PRKAG2 (SNF4), PRKAG3 (SNF4)
  p-AMPK heterotrimer:AMP:ULK1:ATG13:RB1CC1:ATG101 = complex of p-AMPK heterotrimer:AMP, ULK1:ATG13:RB1CC1:ATG101
PMID: 19258318, 21801009, 9693035, 17595159, 21205641, 19211835, 19287211, 18036779, 21460621, 21258367, 19225151
Followed by: step 13

Reaction 13: AMPK (complex) phosphorylates ULK1 (complex)
Equation: 5 ATP + p-AMPK heterotrimer:AMP:ULK1:ATG13:RB1CC1:ATG101 -> 5 ADP + p-AMPK heterotrimer:AMP:p-S317,467,556,638,T575-ULK1:ATG13:RB1CC1:ATG101
Takes place in: cytosol
Catalyst: p-AMPK heterotrimer:AMP:ULK1:ATG13:RB1CC1:ATG101, protein serine/threonine kinase activity (active unit: p-AMPK heterotrimer:AMP) (EC 2.7.11.-)
Where:
  p-AMPK heterotrimer:AMP:p-S317,467,556,638,T575-ULK1:ATG13:RB1CC1:ATG101 = complex of p-AMPK heterotrimer:AMP, p-S317,467,556,638,T575-ULK1:ATG13:RB1CC1:ATG101
  p-S317,467,556,638,T575-ULK1:ATG13:RB1CC1:ATG101 = complex of p-S317,467,556,638,T575-ULK1 (ATG1), Ghost homologue of ATG101, ATG13, ATG11
  p-S317,467,556,638,T575-ULK1 (ATG1): with O-phospho-L-serine at 317, O-phospho-L-serine at 467, O-phospho-L-serine at 556, O-phospho-L-threonine at 575, O-phospho-L-serine at 638
PMID: 24013547, 20811354, 21205641, 22932492, 23863160, 19807128, 21258367, 20959619, 23295650
Followed by: step 14

Reaction 14: Thr-180 of ULK1 is phosphorylated
Equation: ATP + p-AMPK heterotrimer:AMP:p-S317,467,556,638,T575-ULK1:ATG13:RB1CC1:ATG101 -> p-AMPK heterotrimer:AMP:p-T180,S317,467,556,638,T575-ULK1:ATG13:RB1CC1:ATG101 + ADP
Takes place in: cytosol
Catalyst: p-AMPK heterotrimer:AMP:p-S317,467,556,638,T575-ULK1:ATG13:RB1CC1:ATG101, protein serine/threonine kinase activity (EC 2.7.11.-)
Where:
  p-AMPK heterotrimer:AMP:p-T180,S317,467,556,638,T575-ULK1:ATG13:RB1CC1:ATG101 = complex of p-AMPK heterotrimer:AMP, p-T180,S317,467,556,638,T575-ULK1:ATG13:RB1CC1:ATG101
  p-T180,S317,467,556,638,T575-ULK1:ATG13:RB1CC1:ATG101 = complex of Ghost homologue of ATG101, ATG13, p-T180,S317,S467,S556,S638,T575-ULK1 (ATG1), ATG11
  p-T180,S317,S467,S556,S638,T575-ULK1 (ATG1): with O-phospho-L-threonine at 180, O-phospho-L-serine at 317, O-phospho-L-serine at 467, O-phospho-L-serine at 556, O-phospho-L-threonine at 575, O-phospho-L-serine at 638
PMID: 21801009, 21819378, 19807128, 20439775, 21258367
Followed by: step 15

Reaction 15: ULK1 phosphorylates ATG13 and RB1CC1
Equation: 2 ATP + p-AMPK heterotrimer:AMP:p-T180,S317,467,556,638,T575-ULK1:ATG13:RB1CC1:ATG101 -> 2 ADP + p-AMPK heterotrimer:AMP:p-T180,S317,467,556,638,T575-ULK1:p-ATG13:p-RB1CC1:ATG101
Takes place in: cytosol
Catalyst: p-AMPK heterotrimer:AMP:p-T180,S317,467,556,638,T575-ULK1:ATG13:RB1CC1:ATG101, protein serine/threonine kinase activity (active unit: p-T180,S317,S467,S556,S638,T575-ULK1 (ATG1)) (EC 2.7.11.-)
Where:
  p-AMPK heterotrimer:AMP:p-T180,S317,467,556,638,T575-ULK1:p-ATG13:p-RB1CC1:ATG101 = complex of p-AMPK heterotrimer:AMP, p-T180,S317,467,556,638,T575-ULK1:p-ATG13:p-RB1CC1:ATG101
  p-T180,S317,467,556,638,T575-ULK1:p-ATG13:p-RB1CC1:ATG101 = complex of phospho-ATG13, phospho-ATG11, Ghost homologue of ATG101, p-T180,S317,S467,S556,S638,T575-ULK1 (ATG1)
  phospho-ATG13: with phosphorylated residue
  phospho-ATG11: with phosphorylated residue
PMID: 19225150, 10995454, 19211835, 19225151
Followed by: step 16

Reaction 16: ULK complex translocates to the ER
Equation: p-AMPK heterotrimer:AMP:p-T180,S317,467,556,638,T575-ULK1:p-ATG13:p-RB1CC1:ATG101 [cytosol] -> p-AMPK heterotrimer:AMP:p-T180,S317,467,556,638,T575-ULK1:ATG13:RB1CC1:ATG101 [endoplasmic reticulum membrane]
PMID: 24013547, 23727157, 23219485, 18936157, 23884233
Followed by: step 18

Reaction 17: Beclin-1 complex translocates to the ER
Equation: BECN1 complex [cytosol] -> Beclin-1 complex [endoplasmic reticulum membrane]
Where:
  BECN1 complex = complex of PIK3R4 (VPS15), Ghost homologue of ATG14, VPS34, VPS30
  Beclin-1 complex = complex of PIK3R4 (VPS15), Ghost homologue of ATG14, VPS34, VPS30
PMID: 20713597, 8999962, 23727157
Followed by: step 18

Reaction 18: ULK1 phosphorylates Beclin-1
Equation: ATP [cytosol] + Beclin-1 complex [endoplasmic reticulum membrane] -> ADP [cytosol] + ATG14:PIK3C3:PIK3R4:p-S15-BECN1 [endoplasmic reticulum membrane]
Catalyst: p-AMPK heterotrimer:AMP:p-T180,S317,467,556,638,T575-ULK1:ATG13:RB1CC1:ATG101 [endoplasmic reticulum membrane], protein serine/threonine kinase activity (EC 2.7.11.-)
Where:
  ATG14:PIK3C3:PIK3R4:p-S15-BECN1 = complex of phospho-VPS30, PIK3R4 (VPS15), Ghost homologue of ATG14, VPS34
  phospho-VPS30: with O-phospho-L-serine at 15
PMID: 23685627
Followed by: step 19, step 22

Reaction 19: Beclin-1 complex phosphorylates PtdIns
Equation: ATP [cytosol] + PI [endoplasmic reticulum membrane] -> PI3P [endoplasmic reticulum membrane] + ADP [cytosol]
Catalyst: ATG14:PIK3C3:PIK3R4:p-S15-BECN1 [endoplasmic reticulum membrane], 1-phosphatidylinositol-3-kinase activity (active unit: VPS34) (EC 2.7.1.137)
Where:
  PI = 1-phosphatidyl-1D-myo-inositol(1-)
  PI3P = phosphatidylinositol 3-phosphate
PMID: 7628435, 25568150, 24954904, 18725538, 20713597, 19270696, 20505359, 15602573

Reaction 20: MTMR14, MTMR3 dephosphorylate PI3P
Equation: PI3P -> PI
Takes place in: endoplasmic reticulum membrane
Catalyst: YMR1(1-1198) [cytosol], protein serine/threonine phosphatase activity (EC 3.1.3.16)
PMID: 19590496, 20188094, 20059746

Reaction 21: WIPIs bind PI3P
Equation: WIPI1,WIPI2,(WDR45,WDR45B) [cytosol] + PI3P [phagophore assembly site membrane] -> WIPI1,WIPI2,(WDR45,WDR45B):PI3P [phagophore assembly site membrane]
Where:
  WIPI1,WIPI2,(WDR45,WDR45B) = any of Homologues of WIPI1, ATG18(1-454), HSV2
  Homologues of WIPI1 = any of ATG18(1-446), ATG21
  WIPI1,WIPI2,(WDR45,WDR45B):PI3P = complex of WIPI1,WIPI2,(WDR45,WDR45B), PI3P
PMID: 25568150, 24954904, 18586673, 20505359, 17618624

Reaction 22: The phagophore extends from the PIP3-enriched structure
Equation: ATG14:PIK3C3:PIK3R4:p-S15-BECN1 [endoplasmic reticulum membrane] -> ATG14:PIK3C3:PIK3R4:p-S15-BECN1 [phagophore assembly site membrane]
Activators (+): ATG9 [phagophore assembly site membrane]
PMID: 23878278, 19855179, 16940348, 19898463, 22826123, 22613832, 18725538, 20811355, 25568151, 22456507, 24296784, 24034251, 20855505

Participating genes (sub-pathways included) (46): ATG1, ATG11, ATG12, ATG13, ATG18, ATG21, ATG3, ATG4, ATG5, ATG7, ATG8, ATG9, CKA1, CKA2, CKB1, CRP1, DID4, FUN14, GAL83, HEL1, HSV2, KIN1, KIN2, MDG1, MEC1, MMS2, PEX5, POR1, POR2, SIP1, SIP2, SNF1, SNF4, SNF7, TEL1, TOM20, UBC13, UBP1, VPS15, VPS20, VPS24, VPS30, VPS34, VPS38, YMR1, YPL150W

These steps make up the pathway: Macroautophagy
Reactome R-SCE-1632852; GO: macroautophagy (GO:0016236)

Parent pathway: Autophagy
Sub-pathways:
- Selective autophagy

PMID: 18704115, 16940348, 22935804, 14723849, 16420522, 21177865, 18725534, 20921139, 21801009, 18552835, 20505359, 22219374, 22025673, 20959619, 24201109, 20639694, 11382761, 18586673, 17589504, 19325567, 19270693, 17935992, 16179260, 16799551, 23435086, 20588296, 18843052, 9461583, 25568150, 19855179, 21175768, 19270696, 17986448, 20418806, 23295650, 24070468, 19347031, 16103228, 23455425, 22193162, 22302004, 18388399, 17891140, 17347651, 24954904, 10559924, 18321988, 19898463, 20059746, 18725538, 17984323, 18570871, 25568151, 20010695, 23863160, 24296784, 21997368, 11038174